A KEGG organism pathway
Organism: Fusarium oxysporum (Eukaryotes > Fungi > Ascomycetes > Sordariomycetes)
Projected from a reference pathway through KEGG orthologs, so not all of it need apply to this organism.

## Reactions
OPC8-CoA => trans-2-Enoyl-OPC8-CoA. OPC8-CoA + FAD <=> trans-2-Enoyl-OPC8-CoA + FADH2 (R07888, EC 1.3.3.6). Catalysed by acyl-CoA oxidase: FOXG_03887, FOXG_06892, FOXG_06904, FOXG_12406, FOXG_14131, FOXG_16118, FOXG_16260, FOXG_16272.
3-Oxo-OPC8-CoA => OPC6-CoA. OPC6-CoA + Acetyl-CoA <=> CoA + 3-Oxo-OPC8-CoA (R07891, EC 2.3.1.16). Catalysed by acetyl-CoA acyltransferase 1: FOXG_02954, FOXG_04827, FOXG_06200, FOXG_11385, FOXG_13516.
OPC6-CoA => trans-2-Enoyl-OPC6-CoA. OPC6-CoA + FAD <=> trans-2-Enoyl-OPC6-CoA + FADH2 (R07892, EC 1.3.3.6). Catalysed by acyl-CoA oxidase: FOXG_03887, FOXG_06892, FOXG_06904, FOXG_12406, FOXG_14131, FOXG_16118, FOXG_16260, FOXG_16272.
3-Oxo-OPC6-CoA => OPC4-CoA. OPC4-CoA + Acetyl-CoA <=> CoA + 3-Oxo-OPC6-CoA (R07895, EC 2.3.1.16). Catalysed by acetyl-CoA acyltransferase 1: FOXG_02954, FOXG_04827, FOXG_06200, FOXG_11385, FOXG_13516.
OPC4-CoA => trans-2-Enoyl-OPC4-CoA. OPC4-CoA + FAD <=> trans-2-Enoyl-OPC4-CoA + FADH2 (R07896, EC 1.3.3.6). Catalysed by acyl-CoA oxidase: FOXG_03887, FOXG_06892, FOXG_06904, FOXG_12406, FOXG_14131, FOXG_16118, FOXG_16260, FOXG_16272.
3-Oxo-OPC4-CoA => (+)-7-Isojasmonic acid CoA. (+)-7-Isojasmonic acid CoA + Acetyl-CoA <=> CoA + 3-Oxo-OPC4-CoA (R07899, EC 2.3.1.16). Catalysed by acetyl-CoA acyltransferase 1: FOXG_02954, FOXG_04827, FOXG_06200, FOXG_11385, FOXG_13516.
Phosphatidylcholine => (9Z,12Z,15Z)-Octadecatrienoic acid. Phosphatidylcholine + H2O <=> 1-Acyl-sn-glycero-3-phosphocholine + (9Z,12Z,15Z)-Octadecatrienoic acid (R07859, EC 3.1.1.4). Catalysed by TAG lipase / steryl ester hydrolase / phospholipase A2 / LPA acyltransferase: FOXG_15405; cytosolic phospholipase A2: FOXG_04155, FOXG_10088.

The pathway described above: alpha-Linolenic acid metabolism - Fusarium oxysporum
KEGG pathway fox00592
Class: Metabolism > Lipid metabolism
